L-phenylalanine biosynthesis in Massilia polaris

Class: Amino-acid biosynthesis. Proteins placed by automatic annotation (unreviewed entries).

Sub-pathway: phenylpyruvate from prephenate
Step 1 of 1: prephenate dehydratase (EC 4.2.1.51); chorismate mutase (EC 5.4.99.5). Genes: pheA (HHL21_13350, A0A848HRX6)
  prephenate + H(+) = 3-phenylpyruvate + CO2 + H2O [RHEA:21648]
  chorismate = prephenate [RHEA:13897]
